Phenylalanine degradation III

Organism: Marchantia polymorpha
Source: Plant Reactome R-MPO-1119267; GO: L-phenylalanine catabolic process (GO:0006559)

Inferred computationally, by protein orthology, from the curated rice pathway; names of forms and residue numbers follow that pathway's proteins.

Parent pathway: Amino acid catabolism

Steps in order:

1. Conversion of cytosolic phenylpyruvate into phenylacetaldehyde
Equation: phenylpyruvate → CO2 + Phenylacetaldehyde
Compartment: cytosol
Catalyst: Homologues of PDC2, phenylpyruvate decarboxylase activity (EC 4.1.1.43)
Where:
  phenylpyruvate = keto-phenylpyruvic acid
  Homologues of PDC2 = any of Mp5g09500, Mp3g21090
Leads to: step 2

2. Conversion of cytosolic phenylacetaldehyde into phenylethanol
Equation: Phenylacetaldehyde + NADH → NAD+ + 2-phenylethanol
Compartment: cytosol
Catalyst: Mp1g16170, alcohol dehydrogenase (NAD+) activity (EC 1.1.1.1)

Genes (3): Mp1g16170, Mp3g21090, Mp5g09500